EMBL GEMs Mitsuaria chitosanitabida NBRC 102408: Histidine metabolism
Organism: Mitsuaria chitosanitabida NBRC 102408
15 reactions and 19 genes.
The model file names no subsystems; reactions are grouped by the subsystem or pathway that their identifiers have in BiGG, VMH, KEGG or MetaCyc, so a group may be only a fragment of its pathway.

1. Phosphoribosylpyrophosphate synthetase (PRPPS), EC 2.7.6.1
   ATP + Alpha-D-Ribose 5-phosphate <-> AMP + H+ + 5-Phospho-alpha-D-ribose 1-diphosphate  (cytosol)
   Genes: WP_067061122.1 or WP_067065666.1

2. ATP phosphoribosyltransferase (ATPPRT), EC 2.4.2.17
   ATP + 5-Phospho-alpha-D-ribose 1-diphosphate -> Diphosphate + 1-(5-Phosphoribosyl)-ATP  (cytosol)
   Genes: WP_067061035.1

3. Phosphoribosyl-ATP pyrophosphatase (PRATPP), EC 3.6.1.31
   H2O + 1-(5-Phosphoribosyl)-ATP -> H+ + Diphosphate + 1-(5-Phosphoribosyl)-AMP  (cytosol)
   Genes: WP_067061698.1

4. Phosphoribosyl-AMP cyclohydrolase (PRAMPC), EC 3.5.4.19
   H2O + 1-(5-Phosphoribosyl)-AMP -> 1-(5-Phosphoribosyl)-5-[(5-phosphoribosylamino)methylideneamino]imidazole-4-carboxamide  (cytosol)
   Genes: WP_067061694.1

5. 1-(5-phosphoribosyl)-5-[(5-phosphoribosylamino)methylideneamino)imidazole-4-carboxamide isomerase (PRMICI), EC 5.3.1.16
   1-(5-Phosphoribosyl)-5-[(5-phosphoribosylamino)methylideneamino]imidazole-4-carboxamide <-> 5-[(5-phospho-1-deoxyribulos-1-ylamino)methylideneamino]-1-(5-phosphoribosyl)imidazole-4-carboxamide  (cytosol)
   Genes: WP_067061051.1

6. Imidazole-glycerol-3-phosphate synthase (IG3PS), EC 4.1.3.-
   L-Glutamine + 5-[(5-phospho-1-deoxyribulos-1-ylamino)methylideneamino]-1-(5-phosphoribosyl)imidazole-4-carboxamide -> 5-Amino-1-(5-Phospho-D-ribosyl)imidazole-4-carboxamide + D-erythro-1-(Imidazol-4-yl)glycerol 3-phosphate + L-Glutamate + H+  (cytosol)
   Genes: WP_067061054.1 and WP_084451488.1

7. Imidazoleglycerol-phosphate dehydratase (IGPDH), EC 4.2.1.19
   D-erythro-1-(Imidazol-4-yl)glycerol 3-phosphate -> H2O + 3-(Imidazol-4-yl)-2-oxopropyl phosphate  (cytosol)
   Genes: WP_067061049.1

8. Histidinol-phosphate transaminase (HSTPT), EC 2.6.1.9
   L-Glutamate + 3-(Imidazol-4-yl)-2-oxopropyl phosphate -> 2-Oxoglutarate + L-Histidinol phosphate  (cytosol)
   Genes: WP_067061046.1 or WP_067061100.1

9. Histidinol-phosphatase (HISTP), EC 3.1.3.15
   H2O + L-Histidinol phosphate -> L-Histidinol + Phosphate  (cytosol)
   Genes: WP_067069964.1

10. Histidinol dehydrogenase (HISTD), EC 1.1.1.23
   H2O + L-Histidinol + 2 NAD+ -> 3 H+ + L-Histidine + 2 NADH  (cytosol)
   Genes: WP_067061037.1

11. Histidase r (HISDr), EC 4.3.1.3
   L-Histidine -> Ammonium + Urocanate  (cytosol)
   Genes: WP_067068651.1

12. Urocanase (URCN), EC 4.2.1.49
   H2O + Urocanate -> 4-Imidazolone-5-propanoate  (cytosol)
   Genes: WP_084453181.1

13. Imidazolonepropionase (IZPN), EC 3.5.2.7
   H2O + 4-Imidazolone-5-propanoate -> H+ + N-Formimidoyl-L-glutamate  (cytosol)
   Genes: WP_067068665.1 or WP_067070170.1

14. FORGLUIH, EC 3.5.3.13
   2 H+ + H2O + N-Formimidoyl-L-glutamate -> Ammonia + N-Formyl-L-glutamate  (cytosol)
   Genes: WP_067068671.1

15. N-Formyl-L-glutamate amidohydrolase (NFORGLUAH), EC 3.5.1.68
   H2O + N-Formyl-L-glutamate -> Formate + L-Glutamate + 2 H+  (cytosol)
   Genes: WP_067068668.1